AGORA2 Hafnia alvei BIDMC 31: Alanine and aspartate metabolism
Organism: Hafnia alvei BIDMC 31
13 reactions and 25 genes.
Reactions are grouped by the subsystem they have in other AGORA2 strains.

1. Alanine glyoxylate aminotransferase (irreversible) (AGTi), EC 2.6.1.44
   L-alanine + glyoxylate => Glycine + Pyruvate  (cytoplasm)
   Genes: g.209992.CDS.1201 and g.209992.CDS.1201

2. Alanine Racemase (ALAR), EC 5.1.1.1
   L-alanine <=> D-alanine  (cytoplasm)
   Genes: g.209992.CDS.4842 or g.209992.CDS.2384 or g.209992.CDS.3719

3. D-alanine--D-alanine ligase (EC 6.3.2.4) (ALAALA)
   2 D-alanine + ATP => ADP + D-Alanyl-D-alanine + H+ + phosphate  (cytoplasm)

4. D-Amino acid dehydrogenase (DAAD), EC 1.4.99.1
   D-alanine + FAD + H2O => FADH2 + Ammonium + Pyruvate  (cytoplasm)
   Genes: g.209992.CDS.2708 or g.209992.CDS.2717

5. N-Acetyl-L-Aspartate Amidohydrolase (NACASPAH), EC 3.5.1.15
   N-acetyl-L-aspartate(2-) + H2O => Acetate + L-aspartate  (cytoplasm)
   Genes: g.209992.CDS.1991

6. Argininosuccinate Synthase (ARGSS), EC 6.3.4.5
   L-aspartate + ATP + L-citrulline => AMP + N(omega)-(L-Arginino)succinate + H+ + Diphosphate  (cytoplasm)
   Genes: g.209992.CDS.3735

7. Argininosuccinate Lyase (ARGSL), EC 4.3.2.1
   N(omega)-(L-Arginino)succinate <=> L-arginine + Fumarate  (cytoplasm)
   Genes: g.209992.CDS.4751

8. Asparagine Synthase (Glutamine-Hydrolysing) (ASNS1), EC 6.3.5.4
   L-aspartate + ATP + L-glutamine + H2O => AMP + L-asparagine + L-glutamate + H+ + Diphosphate  (cytoplasm)
   Genes: g.209992.CDS.909

9. L Aspartate ammonia ligase ADP forming (ASPNH4L)
   L-aspartate + ATP + Ammonium <=> ADP + L-asparagine + H+ + phosphate  (cytoplasm)
   Genes: g.209992.CDS.3949

10. L-Asparagine Amidohydrolase / Cyanoamino Acid Metabolism / Nitrogen Metabolism Ec:3.5.1.1 Ec:3.5.1.38 (r0127)
   L-asparagine + H2O => L-aspartate + Ammonium  (cytoplasm)
   Genes: g.209992.CDS.1496 or g.209992.CDS.1845

11. asparagine synthetase (ASNS2), EC 6.3.1.1
   L-aspartate + ATP + Ammonium => AMP + L-asparagine + H+ + Diphosphate  (cytoplasm)
   Genes: g.209992.CDS.4609

12. L-aspartase (ASPT), EC 4.3.1.1
   L-aspartate => Fumarate + Ammonium  (cytoplasm)
   Genes: g.209992.CDS.4144

13. Aspartate Transaminase (ASPTA), EC 2.6.1.1
   2-Oxoglutarate + L-aspartate <=> L-glutamate + Oxaloacetate  (cytoplasm)
   Genes: g.209992.CDS.1155 or g.209992.CDS.2789 or g.209992.CDS.1423 or g.209992.CDS.4712 or g.209992.CDS.202 or g.209992.CDS.170 or g.209992.CDS.841 or g.209992.CDS.43 or g.209992.CDS.3098 or g.209992.CDS.374

Genes: g.209992.CDS.1201, g.209992.CDS.4842, g.209992.CDS.2384, g.209992.CDS.3719, g.209992.CDS.4751, g.209992.CDS.3735, g.209992.CDS.909, g.209992.CDS.4609, g.209992.CDS.3949, g.209992.CDS.4144, g.209992.CDS.1155, g.209992.CDS.2789, g.209992.CDS.1423, g.209992.CDS.4712, g.209992.CDS.202, g.209992.CDS.170, g.209992.CDS.841, g.209992.CDS.43, g.209992.CDS.3098, g.209992.CDS.374, g.209992.CDS.2708, g.209992.CDS.2717, g.209992.CDS.1991, g.209992.CDS.1496, g.209992.CDS.1845